Carbohydrate-active enzymes of one genome, by CAZy family (locus or protein name [GenBank protein]).
Glycoside Hydrolases (GH) in 22 proteins; GlycosylTransferases (GT) in 40 proteins; Carbohydrate Esterases (CE) in 4 proteins; Carbohydrate-Binding Modules (CBM) in 3 proteins

GH3 (1): K3753_08825 (NagZ) [UWR12937.1]
GH4 (2): K3753_19245 [UWR13420.1]; K3753_19235 [UWR13418.1]
GH23 (6): K3753_11560 [UWR13244.1]; K3753_02035 [UWR11690.1]; K3753_13720 [UWR10307.1]; K3753_10675 [UWR13231.1]; K3753_14095 [UWR10378.1]; K3753_13695 [UWR10302.1]
GH25 (1): K3753_15250 [UWR10591.1]
GH36 (1): K3753_16320 [UWR13302.1]
GH42 (1): K3753_16350 [UWR13303.1]
GH102 (1): K3753_00445 [UWR11395.1]
GH103 (4): K3753_02870 [UWR11844.1]; K3753_17045 [UWR10934.1]; K3753_18890 [UWR11276.1]; K3753_12370 [UWR10069.1]
GH108 (1): K3753_08560 [UWR12889.1]
GH186 (1): K3753_05425 [UWR12313.1]
GHnc (2): K3753_18170 [UWR11142.1]; K3753_20465 [UWR13552.1]
GHnc+CE4+GT2 (1): K3753_16415 [UWR10811.1]
GT1 (2): K3753_16715 [UWR10870.1]; K3753_16695 [UWR10866.1]
GT2 (9): K3753_00800 [UWR11460.1]; K3753_01275 [UWR11545.1]; K3753_07245 [UWR12638.1]; K3753_05420 (MdoH) [UWR12312.1]; K3753_07200 [UWR12629.1]; K3753_13620 [UWR10289.1]; K3753_07220 [UWR12633.1]; K3753_07680 [UWR12719.1]; K3753_00235 [UWR11355.1]
GT2+GTnc (1): K3753_00255 [UWR11358.1]
GT4 (9): K3753_07250 [UWR12639.1]; K3753_00815 [UWR11463.1]; K3753_00240 [UWR11356.1]; K3753_08085 [UWR12799.1]; K3753_00225 [UWR11353.1]; K3753_16700 [UWR10867.1]; K3753_01030 [UWR11503.1]; K3753_00230 [UWR11354.1]; K3753_16705 [UWR10868.1]
GT14 (2): K3753_00825 [UWR11465.1]; K3753_01810 [UWR11645.1]
GT19 (1): K3753_10580 (LpxB) [UWR09744.1]
GT26 (1): K3753_07205 [UWR12630.1]
GT28 (1): K3753_07825 [UWR12748.1]
GT30 (2): K3753_18330 [UWR11173.1]; K3753_08090 [UWR12800.1]
GT51 (4): K3753_01855 [UWR11654.1]; K3753_18655 (PbpC) [UWR11232.1]; K3753_10970 [UWR09817.1]; K3753_00950 (MtgA) [UWR11488.1]
GT107+GT107 (1): K3753_13160 [UWR10209.1]
GT119 (2): K3753_17535 (RodA) [UWR11026.1]; K3753_07820 (FtsW) [UWR12747.1]
GTnc (3): K3753_00820 [UWR11464.1]; K3753_08485 [UWR12874.1]; K3753_08495 [UWR12876.1]
CE4 (1): K3753_17945 (PuuE) [UWR11099.1]
CE9 (1): K3753_15575 (NagA) [UWR10652.1]
CE11 (1): K3753_07875 (LpxC) [UWR12758.1]
CBM50 (3): K3753_08390 [UWR12856.1]; K3753_12555 [UWR13259.1]; K3753_06300 (LysM) [UWR12468.1]

Together, these records describe Sulfitobacter mediterraneus M342.